# Histidine metabolism - Pseudoduganella albidiflava
KEGG pathway mali00340
Organism: Pseudoduganella albidiflava (Prokaryotes > Bacteria > Betaproteobacteria > Pseudoduganella)
Derived from the reference map by orthology, which does not show that the pathway is active here.
Only part of this genome's gene assignments is listed here.
Class: Metabolism > Amino acid metabolism

## Histidine biosynthesis, PRPP => histidine (module M00026, complete in this genome)
1) 5-Phospho-alpha-D-ribose 1-diphosphate <=> 1-(5-Phospho-D-ribosyl)-ATP. 1-(5-Phospho-D-ribosyl)-ATP + Diphosphate <=> ATP + 5-Phospho-alpha-D-ribose 1-diphosphate (R01071, EC 2.4.2.17). Catalysed by ATP phosphoribosyltransferase: EYF70_29855; ATP phosphoribosyltransferase regulatory subunit: EYF70_06155.
2) 1-(5-Phospho-D-ribosyl)-ATP => Phosphoribosyl-AMP. 1-(5-Phospho-D-ribosyl)-ATP + H2O <=> Phosphoribosyl-AMP + Diphosphate (R04035, EC 3.6.1.31). Catalysed by phosphoribosyl-ATP pyrophosphohydrolase: EYF70_29900.
3) Phosphoribosyl-AMP => 5-(5-Phospho-D-ribosylaminoformimino)-1-(5-phosphoribosyl)-imidazole-4-carboxamide. Phosphoribosyl-AMP + H2O <=> 5-(5-Phospho-D-ribosylaminoformimino)-1-(5-phosphoribosyl)-imidazole-4-carboxamide (R04037, EC 3.5.4.19). Catalysed by phosphoribosyl-AMP cyclohydrolase: hisI (EYF70_29895).
4) 5-(5-Phospho-D-ribosylaminoformimino)-1-(5-phosphoribosyl)-imidazole-4-carboxamide <=> N-(5'-Phospho-D-1'-ribulosylformimino)-5-amino-1-(5''-phospho-D-ribosyl)-4-imidazolecarboxamide (R04640, EC 5.3.1.16). Catalysed by phosphoribosylformimino-5-aminoimidazole carboxamide ribotide isomerase: hisA (EYF70_29885).
5) N-(5'-Phospho-D-1'-ribulosylformimino)-5-amino-1-(5''-phospho-D-ribosyl)-4-imidazolecarboxamide => D-erythro-1-(Imidazol-4-yl)glycerol 3-phosphate. N-(5'-Phospho-D-1'-ribulosylformimino)-5-amino-1-(5''-phospho-D-ribosyl)-4-imidazolecarboxamide + L-Glutamine <=> D-erythro-1-(Imidazol-4-yl)glycerol 3-phosphate + 1-(5'-Phosphoribosyl)-5-amino-4-imidazolecarboxamide + L-Glutamate (R04558, EC 4.3.2.10). Catalysed by imidazole glycerol-phosphate synthase subunit HisF: hisF (EYF70_29890), hisF (EYF70_30305); imidazole glycerol-phosphate synthase subunit HisH: hisH (EYF70_29880), hisH (EYF70_30300).
6) D-erythro-1-(Imidazol-4-yl)glycerol 3-phosphate => 3-(Imidazol-4-yl)-2-oxopropyl phosphate. D-erythro-1-(Imidazol-4-yl)glycerol 3-phosphate <=> 3-(Imidazol-4-yl)-2-oxopropyl phosphate + H2O (R03457, EC 4.2.1.19). Catalysed by imidazoleglycerol-phosphate dehydratase: hisB (EYF70_29875).
7) 3-(Imidazol-4-yl)-2-oxopropyl phosphate <=> L-Histidinol phosphate. L-Histidinol phosphate + 2-Oxoglutarate <=> 3-(Imidazol-4-yl)-2-oxopropyl phosphate + L-Glutamate (R03243, EC 2.6.1.9). Catalysed by histidinol-phosphate aminotransferase: EYF70_13015, EYF70_21380, EYF70_29870.
8) L-Histidinol phosphate => L-Histidinol. L-Histidinol phosphate + H2O <=> L-Histidinol + Orthophosphate (R03013, EC 3.1.3.15). Catalysed by histidinol-phosphatase: hisN (EYF70_08560), hisN (EYF70_25315).
9) L-Histidinol => L-Histidinal. L-Histidinol + NAD+ <=> L-Histidinal + NADH + H+ (R03012, EC 1.1.1.23). Catalysed by histidinol dehydrogenase: hisD (EYF70_29860).
10) L-Histidinal => L-Histidine. L-Histidinal + H2O + NAD+ <=> L-Histidine + NADH + H+ (R01163, EC 1.1.1.23). Catalysed by histidinol dehydrogenase: hisD.

## Further reactions
L-Histidine => Urocanate. L-Histidine <=> Urocanate + Ammonia (R01168, EC 4.3.1.3). Catalysed by histidine ammonia-lyase: hutH (EYF70_01525).
N-Formyl-L-glutamate => L-Glutamate. N-Formyl-L-glutamate + H2O <=> Formate + L-Glutamate (R00525, EC 3.5.1.68). Catalysed by N-formylglutamate deformylase: hutG (EYF70_01530).
L-Glutamate + L-Cysteine => gamma-L-Glutamyl-L-cysteine. ATP + L-Glutamate + L-Cysteine <=> ADP + Orthophosphate + gamma-L-Glutamyl-L-cysteine (R00894, EC 6.3.2.2). Catalysed by glutamate---cysteine ligase: EYF70_28180.
L-Histidine => Hercynine. L-Histidine + 3 S-Adenosyl-L-methionine + H+ <=> Hercynine + 3 S-Adenosyl-L-homocysteine (R01169, EC 2.1.1.44). Catalysed by L-histidine Nalpha-methyltransferase: egtD (EYF70_17980).
N-Methylhistamine => Methylimidazole acetaldehyde. N-Methylhistamine + H2O + Oxygen <=> Methylimidazole acetaldehyde + Ammonia + Hydrogen peroxide (R04674, EC 1.4.3.4). Catalysed by monoamine oxidase: EYF70_25565.

## Modules complete in this genome
Histidine biosynthesis, PRPP => histidine (M00026)
Histidine degradation, histidine => N-formiminoglutamate => glutamate (M00045)
